Pathway: O-Antigen nucleotide sugar biosynthesis - Acinetobacter piscicola
KEGG pathway apis00541
Organism: Acinetobacter piscicola (Prokaryotes > Bacteria > other Gammaproteobacteria > Acinetobacter)
Genes are placed on KEGG's reference pathway by orthology. The organism may not use every step.
Only part of this genome's gene assignments is listed here.
Class: Metabolism > Glycan biosynthesis and metabolism

Reactions:
dTDP-glucose => dTDP-4-oxo-6-deoxy-D-glucose. dTDP-glucose <=> dTDP-4-oxo-6-deoxy-D-glucose + H2O (R06513, EC 4.2.1.46). Catalysed by dTDP-glucose 4,6-dehydratase: rfbB (ACDW34_00450).
3-Deoxy-D-manno-octulosonate => CMP-3-deoxy-D-manno-octulosonate. CTP + 3-Deoxy-D-manno-octulosonate <=> Diphosphate + CMP-3-deoxy-D-manno-octulosonate (R03351, EC 2.7.7.38). Catalysed by 3-deoxy-manno-octulosonate cytidylyltransferase (CMP-KDO synthetase): kdsB (ACDW34_06800).
D-Glucose 1-phosphate <=> UDP-glucose. UTP + D-Glucose 1-phosphate <=> Diphosphate + UDP-glucose (R00289, EC 2.7.7.9). Catalysed by UTP--glucose-1-phosphate uridylyltransferase: galU (ACDW34_00515).
N-Acetyl-alpha-D-glucosamine 1-phosphate => UDP-N-acetyl-alpha-D-glucosamine. UTP + N-Acetyl-alpha-D-glucosamine 1-phosphate <=> Diphosphate + UDP-N-acetyl-alpha-D-glucosamine (R00416, EC 2.7.7.23). Catalysed by bifunctional UDP-N-acetylglucosamine pyrophosphorylase / glucosamine-1-phosphate N-acetyltransferase: glmU (ACDW34_00775).

Modules complete in this genome:
CMP-KDO biosynthesis, ribulose-5P => CMP-KDO (M00063)
